Organism: Lysobacter spongiicola DSM 21749. Proteins placed by automatic annotation (unreviewed entries).

Other members. Genes: glgB (SAMN02745674_00301, A0A1T4M766)

Pathway: glycogen biosynthesis (glycan biosynthesis) in Lysobacter spongiicola DSM 21749.
